Rap1 signaling pathway - Pongo pygmaeus (Bornean orangutan)
KEGG pathway ppyg04015
Organism: Pongo pygmaeus (Bornean orangutan) (Eukaryotes > Animals > Mammals > Primates)
Projected from a reference pathway through KEGG orthologs, so not all of it need apply to this organism.
Class: Environmental Information Processing > Signal transduction

Interactions and regulation (reference wiring, genes placed by orthology):
  Key: -> activation, -| inhibition, => induced expression, =| repressed expression, --- binding, -+- dissociation, ..> indirect effect, -/- lost interaction, ... state change.
  DRD2/CNR1 -> GNAI3 group (GNAI3, GNAI2, GNAI1, GNAO1)
  Calcium cation --- CALML6 group (CALML6, CALM1, CALML4, CALM3, CALM2, CALML5, CALML3, 129012457 [CALM], 129012627 [CALM], 129042418 [CALM])
  CALML6 group -> ADCY1 group (ADCY1, ADCY2, ADCY3, ADCY4, ADCY5, ADCY6, ADCY7, ADCY8, ADCY9)
  ADCY1 group -> 3',5'-Cyclic AMP
  3',5'-Cyclic AMP -> RAPGEF3/RAPGEF4
  RAPGEF3/RAPGEF4 -> RAP1A/RAP1B
  MRAS -| RAPGEF5
  RAPGEF5 -> RAP1A/RAP1B
  GDP --- RAP1A/RAP1B
  DOCK4 -> RAP1A/RAP1B
  RAP1GAP -> RAP1A/RAP1B
  RAP1A/RAP1B -> APBB1IP; ARAP3; the complex of SRC + FARP2; the complex of VAV1/VAV3/VAV2 + TIAM1; AFDN; KRIT1; RGS14; RASSF5; PRKD1/PRKD2/PRKD3; BRAF; MAP2K3/MAP2K6; PIK3CD group (PIK3CD, PIK3CB, PIK3CA, PIK3R2, PIK3R1, PIK3R3); PLCE1
  RAP1A/RAP1B -| ID1; RGL4/RALGDS
  RGL4/RALGDS -> RALA/RALB; RAC1 group (RAC1, RAC2, RAC3, 129024652 [RAC1])
  ID1 -| THBS1
  ARAP3 -> RHOA
  RHOA -> ACTG1/ACTB/129006835 [ACTB_G1]
  APBB1IP -> TLN2/TLN1; PFN1 group (PFN1, PFN4, PFN2, PFN3, 129028587 [PFN]); VASP/ENAH
  TLN2/TLN1 -> ITGA2B/ITGB3
  VASP/ENAH -> ACTG1/ACTB/129006835 [ACTB_G1]
  PFN1 group -> ACTG1/ACTB/129006835 [ACTB_G1]
  the complex of SRC + FARP2 -> CDC42
  CDC42 -> ACTG1/ACTB/129006835 [ACTB_G1]; the complex of PRKCZ/PRKCI + PARD6A/PARD6G/PARD6B + PARD3
  RASSF5 -> ITGAL group (ITGAL, ITGAM, ITGB2, ITGB1)
  RGS14 -> ITGAL group
  KRIT1 -> CTNNB1
  CTNNB1 -> CDH1
  AFDN -> CTNND1
  AFDN -| SIPA1
  SIPA1 -> RAP1A/RAP1B
  CTNND1 -> CDH1
  the complex of VAV1/VAV3/VAV2 + TIAM1 -> RAC1 group
  RAC1 group -> the complex of PRKCZ/PRKCI + PARD6A/PARD6G/PARD6B + PARD3
  PIK3CD group -> AKT1/AKT2/AKT3
  MAP2K3/MAP2K6 -> MAPK12 group (MAPK12, MAPK11, MAPK14, MAPK13)
  BRAF -> MAP2K1/MAP2K2
  MAP2K1/MAP2K2 -> MAPK3/MAPK1 (phosphorylation)
  PRKD1/PRKD2/PRKD3 -> ITGAL group
  F2R group (F2R, F2RL3, P2RY1, FPR1, LPAR1, LPAR2, LPAR3, LPAR4, LPAR5, ADORA2A, ADORA2B) -> GNAS/129021438 [GNAS]; 129044246 [GNAQ]
  129044246 [GNAQ] -> PLCB3 group (PLCB3, PLCB2, PLCB4, PLCB1)
  PLCB3 group -> Diacylglycerol; Calcium cation
  Calcium cation -> RASGRP2
  RASGRP2 -> RAP1A/RAP1B
  Diacylglycerol -> RASGRP3
  RASGRP3 -> RAP1A/RAP1B
  GNAS/129021438 [GNAS] -> ADCY1 group
  SIPA1L1 -> RAP1A/RAP1B
  SIPA1L2 -> RAP1A/RAP1B
  EGF group (EGF, FGF1, FGF2, FGF8, FGF3, FGF4, FGF6, FGF9, FGF7, FGF16, FGF22, FGF5, FGF18, FGF10, FGF17, FGF20, FGF19, FGF21, FGF23, NGF, INS, IGF1, PDGFA, PDGFB, PDGFD, PDGFC, CSF1, KITLG, VEGFA, VEGFB, PGF, VEGFD, VEGFC, HGF, ANGPT1, ANGPT2, ANGPT4, EFNA1, EFNA3, EFNA4, EFNA2, EFNA5) -> EGFR group (EGFR, FGFR1, FGFR2, FGFR3, FGFR4, NGFR, INSR, IGF1R, PDGFRA, PDGFRB, CSF1R, KIT, FLT1, FLT4, KDR, MET, TEK, EPHA2, 129044937 [INSR])
  EGFR group -> PLCB3 group; CRK/CRKL
  CRK/CRKL -> RAPGEF1
  RAPGEF1 -> RAP1A/RAP1B
  CDH1 -> RAPGEF1
  BCAR1 -> CRK/CRKL
  129040062 [TRBV] group (129040062 [TRBV], 129041607 [TRBV], 129041621 [TRBV], 129041626 [TRBV]) -> LAT
  LAT -> the complex of LCP2 + FYB1 + SKAP1
  CTNNB1 -> MAGI1/MAGI2
  MAGI1/MAGI2 -> RAPGEF2/RAPGEF6
  RAPGEF2/RAPGEF6 -> RAP1A/RAP1B
  PLCG1 -> Diacylglycerol; Calcium cation
  Diacylglycerol -> PRKCA/PRKCB/PRKCG
  PRKCA/PRKCB/PRKCG -> PRKD1/PRKD2/PRKD3
  PRKD1/PRKD2/PRKD3 -> RAP1A/RAP1B
  the complex of LCP2 + SKAP1 -> RAP1A/RAP1B
  GTP --- RAP1A/RAP1B
  HRAS group (HRAS, KRAS, NRAS, RRAS) -> BRAF; RAF1; PLCE1
  HRAS group --- GTP
  RAF1 -> MAP2K1/MAP2K2

Genes:
  PIK3CD (129008277): (RefSeq) phosphatidylinositol 4,5-bisphosphate 3-kinase catalytic subunit delta isoform isoform X1 [K00922; EC 2.7.1.153]
  PIK3CB (129033450): (RefSeq) phosphatidylinositol 4,5-bisphosphate 3-kinase catalytic subunit beta isoform isoform X1 [K00922; EC 2.7.1.153]
  PIK3CA (129034089): (RefSeq) phosphatidylinositol 4,5-bisphosphate 3-kinase catalytic subunit alpha isoform [K00922; EC 2.7.1.153]
  PLCG1 (129021640): (RefSeq) 1-phosphatidylinositol 4,5-bisphosphate phosphodiesterase gamma-1 isoform X1 [K01116; EC 3.1.4.11]
  CTNNB1 (129033619): catenin beta 1 [K02105]
  CALML6 (129010332): (RefSeq) calmodulin-like protein 6 isoform X1 [K02183]
  129012457: calmodulin-1-like [K02183]
  CALM1 (129012537): (RefSeq) calmodulin-1 [K02183]
  129012627: calmodulin-A-like [K02183]
  CALML4 (129014128): (RefSeq) LOW QUALITY PROTEIN: calmodulin-like protein 4 [K02183]
  CALM3 (129021173): (RefSeq) calmodulin-3 isoform X1 [K02183]
  CALM2 (129025203): (RefSeq) calmodulin-2 isoform X1 [K02183]
  129042418: calmodulin-alpha-like [K02183]
  CALML5 (129045193): (RefSeq) calmodulin-like protein 5 [K02183]
  CALML3 (129045194): (RefSeq) calmodulin-like protein 3 [K02183]
  NGF (129038909): (RefSeq) beta-nerve growth factor [K02582]
  NGFR (129017688): tumor necrosis factor receptor superfamily member 16 [K02583]
  PIK3R2 (129020276): phosphoinositide-3-kinase regulatory subunit alpha/beta/delta [K02649]
  PIK3R1 (129036613): phosphoinositide-3-kinase regulatory subunit alpha/beta/delta [K02649]
  PIK3R3 (129037454): phosphoinositide-3-kinase regulatory subunit alpha/beta/delta [K02649]
  PRKCA (129018207): (RefSeq) protein kinase C alpha type isoform X1 [K02677; EC 2.7.11.13]
  HRAS (129007179): GTPase HRas [K02833]
  F2R (129037226): proteinase-activated receptor 1 isoform X1 [K03914]
  DRD2 (129008843): D(2) dopamine receptor isoform X1 [K04145]
  FPR1 (129020859): fMet-Leu-Phe receptor [K04172]
  F2RL3 (129020941): proteinase-activated receptor 4 [K04236]
  PARD3 (129045109): (RefSeq) partitioning defective 3 homolog isoform X1 [K04237]
  ADORA2A (129022940): adenosine receptor A2a [K04266]
  ADORA2B (129016874): adenosine receptor A2b [K04267]
  P2RY1 (129033922): P2Y purinoceptor 1 [K04270]
  LPAR4 (129025352): lysophosphatidic acid receptor 4 isoform X1 [K04275]
  CNR1 (129038907): cannabinoid receptor 1 [K04277]
  LPAR1 (129044176): lysophosphatidic acid receptor 1 [K04289]
  LPAR2 (129020562): lysophosphatidic acid receptor 2 isoform X2 [K04291]
  LPAR3 (129014242): lysophosphatidic acid receptor 3 isoform X1 [K04294]
  RAPGEF4 (129031142): Rap guanine nucleotide exchange factor 4 [K04351]
  RAP1A (129021306): Ras-related protein Rap-1A [K04353]
  EGF (129035589): (RefSeq) pro-epidermal growth factor isoform X1 [K04357]
  FGF8 (129006339): (RefSeq) fibroblast growth factor 8 isoform X1 [K04358]
  FGF3 (129008458): (RefSeq) fibroblast growth factor 3 [K04358]
  FGF4 (129008459): (RefSeq) fibroblast growth factor 4 [K04358]
  FGF6 (129009967): (RefSeq) fibroblast growth factor 6 [K04358]
  FGF9 (129011843): (RefSeq) fibroblast growth factor 9 [K04358]
  FGF7 (129014150): (RefSeq) fibroblast growth factor 7 [K04358]
  FGF16 (129025019): (RefSeq) fibroblast growth factor 16 [K04358]
  FGF22 (129026094): (RefSeq) fibroblast growth factor 22 isoform X1 [K04358]
  FGF5 (129035134): (RefSeq) fibroblast growth factor 5 isoform X1 [K04358]
  FGF18 (129036948): (RefSeq) fibroblast growth factor 18 [K04358]
  FGF10 (129037469): (RefSeq) fibroblast growth factor 10 [K04358]
  FGF17 (129042277): (RefSeq) fibroblast growth factor 17 isoform X1 [K04358]
  FGF20 (129042828): (RefSeq) fibroblast growth factor 20 [K04358]
  PDGFA (129040960): (RefSeq) platelet-derived growth factor subunit A isoform X1 [K04359]
  EGFR (129040324): (RefSeq) epidermal growth factor receptor isoform X1 [K04361; EC 2.7.10.1]
  FGFR1 (129042504): (RefSeq) fibroblast growth factor receptor 1 isoform X1 [K04362; EC 2.7.10.1]
  PDGFRA (129035620): (RefSeq) platelet-derived growth factor receptor alpha isoform X3 [K04363; EC 2.7.10.1]
  BRAF (129041333): (RefSeq) serine/threonine-protein kinase B-raf isoform X4 [K04365; EC 2.7.11.1]
  RAF1 (129032695): (RefSeq) RAF proto-oncogene serine/threonine-protein kinase isoform X1 [K04366; EC 2.7.11.1]
  MAP2K1 (129014430): (RefSeq) dual specificity mitogen-activated protein kinase kinase 1 [K04368; EC 2.7.12.2]
  MAP2K2 (129020439): (RefSeq) dual specificity mitogen-activated protein kinase kinase 2 [K04369; EC 2.7.12.2]
  MAPK3 (129015849): (RefSeq) mitogen-activated protein kinase 3 [K04371; EC 2.7.11.24]
  MAPK1 (129022833): (RefSeq) mitogen-activated protein kinase 1 [K04371; EC 2.7.11.24]
  129024652: Ras-related C3 botulinum toxin substrate 1 [K04392]
  RAC1 (129041044): Ras-related C3 botulinum toxin substrate 1 [K04392]
  CDC42 (129044198): cell division control protein 42 [K04393]
  MAP2K3 (129017412): (RefSeq) dual specificity mitogen-activated protein kinase kinase 3 isoform X2 [K04432; EC 2.7.12.2]
  MAP2K6 (129016958): (RefSeq) dual specificity mitogen-activated protein kinase kinase 6 isoform X1 [K04433; EC 2.7.12.2]
  CRK (129018250): C-crk adapter molecule crk [K04438]
  CRKL (129022854): C-crk adapter molecule crk [K04438]
  MAPK12 (129023434): (RefSeq) mitogen-activated protein kinase 12 isoform X7 [K04441; EC 2.7.11.24]
  MAPK11 (129023436): (RefSeq) mitogen-activated protein kinase 11 isoform X1 [K04441; EC 2.7.11.24]
  MAPK14 (129038359): (RefSeq) mitogen-activated protein kinase 14 isoform X2 [K04441; EC 2.7.11.24]
  MAPK13 (129038547): (RefSeq) mitogen-activated protein kinase 13 isoform X1 [K04441; EC 2.7.11.24]
  AKT1 (129012311): (RefSeq) RAC-alpha serine/threonine-protein kinase isoform X1 [K04456; EC 2.7.11.1]
  AKT2 (129019700): (RefSeq) RAC-beta serine/threonine-protein kinase isoform X1 [K04456; EC 2.7.11.1]
  AKT3 (129043915): (RefSeq) RAC-gamma serine/threonine-protein kinase isoform X1 [K04456; EC 2.7.11.1]
  RHOA (129033357): Ras homolog gene family, member A [K04513]
  INS (129007934): (RefSeq) insulin [K04526]
  INSR (129020822): (RefSeq) insulin receptor isoform X1 [K04527; EC 2.7.10.1]
  129044937: LOW QUALITY PROTEIN: insulin receptor-like [K04527; EC 2.7.10.1]
  GNAO1 (129015388): guanine nucleotide-binding protein G(o) subunit alpha [K04534]
  GNAI3 (129019407): guanine nucleotide-binding protein G(i) subunit alpha [K04630]
  GNAI2 (129032636): guanine nucleotide-binding protein G(i) subunit alpha [K04630]
  GNAI1 (129040364): guanine nucleotide-binding protein G(i) subunit alpha [K04630]
  129021438: guanine nucleotide-binding protein G(s) subunit alpha [K04632]
  GNAS (129021439): guanine nucleotide-binding protein G(s) subunit alpha [K04632]
  129044246: guanine nucleotide-binding protein G(q) subunit alpha [K04634]
  ID1 (129021470): DNA-binding protein inhibitor ID1 [K04680]
  IGF1R (129013948): (RefSeq) insulin-like growth factor 1 receptor isoform X1 [K05087; EC 2.7.10.1]
  PDGFRB (129036804): (RefSeq) platelet-derived growth factor receptor beta isoform X1 [K05089; EC 2.7.10.1]
  CSF1R (129036499): (RefSeq) macrophage colony-stimulating factor 1 receptor [K05090; EC 2.7.10.1]
  KIT (129035431): (RefSeq) mast/stem cell growth factor receptor Kit isoform X1 [K05091; EC 2.7.10.1]
  FGFR2 (129006371): (RefSeq) fibroblast growth factor receptor 2 isoform X3 [K05093; EC 2.7.10.1]
  FGFR3 (129035231): (RefSeq) fibroblast growth factor receptor 3 isoform X1 [K05094; EC 2.7.10.1]
  FGFR4 (129037451): (RefSeq) fibroblast growth factor receptor 4 [K05095; EC 2.7.10.1]
  FLT1 (129011493): (RefSeq) vascular endothelial growth factor receptor 1 isoform X1 [K05096; EC 2.7.10.1]
  FLT4 (129036063): (RefSeq) vascular endothelial growth factor receptor 3 isoform X1 [K05097; EC 2.7.10.1]
  KDR (129035436): (RefSeq) vascular endothelial growth factor receptor 2 [K05098; EC 2.7.10.1]
  MET (129040721): (RefSeq) hepatocyte growth factor receptor isoform X1 [K05099; EC 2.7.10.1]
  EPHA2 (129006699): (RefSeq) ephrin type-A receptor 2 isoform X2 [K05103; EC 2.7.10.1]
  TEK (129044353): (RefSeq) angiopoietin-1 receptor isoform X1 [K05121; EC 2.7.10.1]
  GRIN1 (129044054): glutamate receptor ionotropic, NMDA 1 isoform X1 [K05208]
  GRIN2A (129015235): glutamate receptor ionotropic, NMDA 2A isoform X1 [K05209]
  GRIN2B (129010410): glutamate receptor ionotropic, NMDA 2B isoform X1 [K05210]
  VEGFA (129038445): (RefSeq) vascular endothelial growth factor A, long form isoform X1 [K05448]
  VEGFD (129025004): (RefSeq) vascular endothelial growth factor D isoform X1 [K05449]
  VEGFC (129035612): (RefSeq) vascular endothelial growth factor C [K05449]
  PDGFD (129007154): (RefSeq) platelet-derived growth factor D isoform X1 [K05450]
  PDGFC (129035343): (RefSeq) platelet-derived growth factor C isoform X1 [K05450]
  CSF1 (129007374): (RefSeq) macrophage colony-stimulating factor 1 [K05453]
  IGF1 (129010938): (RefSeq) insulin-like growth factor I isoform X1 [K05459]
  HGF (129041077): (RefSeq) hepatocyte growth factor isoform X1 [K05460]
  KITLG (129010439): (RefSeq) kit ligand isoform X1 [K05461]
  EFNA1 (129018242): (RefSeq) ephrin-A1 isoform X1 [K05462]
  EFNA3 (129018375): (RefSeq) ephrin-A3 isoform X1 [K05462]
  EFNA4 (129018382): (RefSeq) ephrin-A4 isoform X1 [K05462]
  EFNA2 (129020677): (RefSeq) ephrin-A2 isoform X2 [K05462]
  EFNA5 (129037545): (RefSeq) ephrin-A5 isoform X1 [K05462]
  ANGPT1 (129042927): (RefSeq) angiopoietin-1 isoform X1 [K05465]
  ANGPT2 (129043233): (RefSeq) angiopoietin-2 isoform X1 [K05466]
  ANGPT4 (129021786): (RefSeq) angiopoietin-4 isoform X1 [K05467]
  MAGI2 (129040218): atrophin-1 interacting protein 1 [K05629]
  MAGI1 (129034033): atrophin-1 interacting protein 3 (BAI1-associated protein 1) [K05631]
  CDH1 (129015676): cadherin 1, type 1, E-cadherin [K05689]
  CTNND1 (129007412): catenin (cadherin-associated protein), delta 1 [K05690]
  129006835: actin beta/gamma 1 [K05692]
  ACTG1 (129018371): actin beta/gamma 1 [K05692]
  ACTB (129041019): actin beta/gamma 1 [K05692]
  AFDN (129037959): afadin [K05702]
  SRC (129021838): (RefSeq) proto-oncogene tyrosine-protein kinase Src isoform X1 [K05704; EC 2.7.10.2]
  ITGAL (129015314): integrin alpha L [K05718]
  ITGB1 (129006069): integrin beta 1 [K05719]
  BCAR1 (129015476): breast cancer anti-estrogen resistance 1 [K05726]
  VAV1 (129020792): guanine nucleotide exchange factor VAV [K05730]
  VAV3 (129040392): guanine nucleotide exchange factor VAV [K05730]
  VAV2 (129043434): guanine nucleotide exchange factor VAV [K05730]
  TIAM1 (129022373): T-lymphoma invasion and metastasis-inducing protein 1 [K05731]
  ENAH (129044313): enabled [K05746]
  PFN1 (129018131): profilin [K05759]
  129028587: profilin [K05759]
  PFN4 (129030832): profilin [K05759]
  PFN2 (129032651): profilin [K05759]
  PFN3 (129036316): profilin [K05759]
  PLCB3 (129008805): (RefSeq) 1-phosphatidylinositol 4,5-bisphosphate phosphodiesterase beta-3 [K05858; EC 3.1.4.11]
  PLCB2 (129014406): (RefSeq) 1-phosphatidylinositol 4,5-bisphosphate phosphodiesterase beta-2 isoform X1 [K05858; EC 3.1.4.11]
  PLCB4 (129021599): (RefSeq) 1-phosphatidylinositol 4,5-bisphosphate phosphodiesterase beta-4 isoform X5 [K05858; EC 3.1.4.11]
  PLCB1 (129022097): (RefSeq) 1-phosphatidylinositol 4,5-bisphosphate phosphodiesterase beta-1 isoform X2 [K05858; EC 3.1.4.11]
  PLCE1 (129044931): (RefSeq) 1-phosphatidylinositol 4,5-bisphosphate phosphodiesterase epsilon-1 isoform X4 [K05860; EC 3.1.4.11]
  PRKCI (129033448): (RefSeq) protein kinase C iota type isoform X2 [K06069; EC 2.7.11.13]
  PRKD1 (129012558): (RefSeq) serine/threonine-protein kinase D1 isoform X1 [K06070; EC 2.7.11.13]
  PRKD2 (129021178): (RefSeq) serine/threonine-protein kinase D2 isoform X1 [K06070; EC 2.7.11.13]
  PRKD3 (129030242): (RefSeq) serine/threonine-protein kinase D3 isoform X1 [K06070; EC 2.7.11.13]
  FARP2 (129031226): FERM, RhoGEF and pleckstrin domain protein 2 [K06082]
  PARD6A (129015636): partitioning defective protein 6 [K06093]
  PARD6G (129018829): partitioning defective protein 6 [K06093]
  PARD6B (129021387): partitioning defective protein 6 [K06093]
  TLN2 (129014051): talin [K06271]
  TLN1 (129044230): talin [K06271]
  VASP (129019991): vasodilator-stimulated phosphoprotein [K06274]
  RAPGEF1 (129043426): Rap guanine nucleotide exchange factor 1 [K06277]
  ITGAM (129015874): integrin alpha M [K06461]
  ITGB2 (129022408): integrin beta 2 [K06464]
  ITGA2B (129016733): (RefSeq) integrin alpha-IIb [K06476]
  ITGB3 (129017920): integrin beta 3 [K06493]
  LCP2 (129036817): lymphocyte cytosolic protein 2 [K07361]
  LAT (129015816): linker for activation of T cells family member 1 [K07362]
  KRAS (129009714): GTPase KRas [K07827]
  NRAS (129019833): GTPase NRas [K07828]
  RRAS (129020844): Ras-related protein R-Ras [K07829]
  MRAS (129033576): Ras-related protein M-Ras [K07831]
  RALA (129040786): Ras-related protein Ral-A [K07834]
  RALB (129031693): Ras-related protein Ral-B [K07835]
  RAP1B (129009944): Ras-related protein Rap-1B [K07836]
  RAC2 (129023033): Ras-related C3 botulinum toxin substrate 2 [K07860]
  RAC3 (129017182): Ras-related C3 botulinum toxin substrate 3 [K07861]
  SIPA1 (129008416): signal-induced proliferation-associated gene 1 [K08013]
  RAPGEF3 (129009692): Rap guanine nucleotide exchange factor 3 [K08014]
  RASSF5 (129032611): Ras association domain-containing protein 5 [K08015]
  RAPGEF2 (129034757): Rap guanine nucleotide exchange factor 2 [K08018]
  RAPGEF5 (129040453): Rap guanine nucleotide exchange factor 5 [K08019]
  RAPGEF6 (129036674): Rap guanine nucleotide exchange factor 6 [K08020]
  ADCY1 (129040360): (RefSeq) adenylate cyclase type 1 [K08041; EC 4.6.1.1]
  ADCY2 (129036477): (RefSeq) adenylate cyclase type 2 isoform X1 [K08042; EC 4.6.1.1]
  ADCY3 (129030192): (RefSeq) adenylate cyclase type 3 isoform X1 [K08043; EC 4.6.1.1]
  ADCY4 (129012612): (RefSeq) adenylate cyclase type 4 isoform X1 [K08044; EC 4.6.1.1]
  ADCY5 (129032789): (RefSeq) adenylate cyclase type 5 isoform X1 [K08045; EC 4.6.1.1]
  ADCY6 (129009382): (RefSeq) adenylate cyclase type 6 isoform X2 [K08046; EC 4.6.1.1]
  ADCY7 (129015265): (RefSeq) adenylate cyclase type 7 [K08047; EC 4.6.1.1]
  ADCY8 (129043074): (RefSeq) adenylate cyclase type 8 isoform X1 [K08048; EC 4.6.1.1]
  ADCY9 (129016354): (RefSeq) adenylate cyclase type 9 isoform X2 [K08049; EC 4.6.1.1]
  LPAR5 (129010340): lysophosphatidic acid receptor 5 [K08390]
  RGL4 (129022987): ral guanine nucleotide dissociation stimulator [K08732]
  RALGDS (129043972): ral guanine nucleotide dissociation stimulator [K08732]
  129040062: T-cell receptor beta chain V region [K10785]
  129041607: T-cell receptor beta chain V region [K10785]
  129041621: T-cell receptor beta chain V region [K10785]
  129041626: T-cell receptor beta chain V region [K10785]
  RASGRP2 (129008790): RAS guanyl-releasing protein 2 [K12361]
  RASGRP3 (129030190): RAS guanyl-releasing protein 3 [K12362]
  ARAP3 (129037346): Arf-GAP with Rho-GAP domain, ANK repeat and PH domain-containing protein 3 [K12490]
  THBS1 (129013959): thrombospondin 1 [K16857]
  VEGFB (129008818): (RefSeq) vascular endothelial growth factor B isoform X1 [K16858]
  PGF (129012603): (RefSeq) placenta growth factor isoform X1 [K16859]
  PDGFB (129023588): (RefSeq) platelet-derived growth factor subunit B isoform X1 [K17386]
  DOCK4 (129040234): dedicator of cytokinesis protein 4 [K17697]
  FYB1 (129037353): FYN binding protein [K17698]
  SKAP1 (129016607): src kinase associated phosphoprotein 1 [K17699]
  RAP1GAP (129044448): RAP1 GTPase activating protein 1 [K17700]
  SIPA1L1 (129012755): signal-induced proliferation-associated 1 like protein 1 [K17701]
  SIPA1L2 (129033958): signal-induced proliferation-associated 1 like protein 2 [K17702]
  SIPA1L3 (129019604): signal-induced proliferation-associated 1 like protein 3 [K17703]
  APBB1IP (129006221): amyloid beta A4 precursor protein-binding family B member 1-interacting protein [K17704]
  KRIT1 (129040049): Krev interaction trapped protein 1 [K17705]
  RGS14 (129036318): regulator of G-protein signaling 14 [K17706]
  FGF1 (129036937): (RefSeq) fibroblast growth factor 1 isoform X1 [K18496]
  FGF2 (129035002): (RefSeq) fibroblast growth factor 2 [K18497]
  PRKCZ (129010210): (RefSeq) protein kinase C zeta type isoform X1 [K18952; EC 2.7.11.13]
  PRKCB (129015694): (RefSeq) protein kinase C beta type isoform X1 [K19662; EC 2.7.11.13]
  PRKCG (129019849): (RefSeq) protein kinase C gamma type [K19663; EC 2.7.11.13]
  FGF23 (129010205): (RefSeq) fibroblast growth factor 23 [K22428]
  FGF21 (129019792): (RefSeq) fibroblast growth factor 21 [K22429]
  FGF19 (129008461): (RefSeq) fibroblast growth factor 19 [K22603]
